Ubiquinone biosynthesis in Seriola dumerili

Class: Cofactor biosynthesis. Proteins placed by automatic annotation (unreviewed entries).

Member: 2-methoxy-6-polyprenyl-1,4-benzoquinol methylase (EC 2.1.1.201). Genes: COQ5 (A0A3B4V1N9)
  a 2-methoxy-6-(all-trans-polyprenyl)benzene-1,4-diol + S-adenosyl-L-methionine = a 5-methoxy-2-methyl-3-(all-trans-polyprenyl)benzene-1,4-diol + S-adenosyl-L-homocysteine + H(+) [RHEA:28286]
Member: 3-demethylubiquinol 3-O-methyltransferase (EC 2.1.1.64); polyprenyldihydroxybenzoate methyltransferase (EC 2.1.1.114). Genes: COQ3 (A0A3B4U0V2)
  a 3-demethylubiquinol + S-adenosyl-L-methionine = a ubiquinol + S-adenosyl-L-homocysteine + H(+) [RHEA:44380]
  a 3-demethylubiquinone + S-adenosyl-L-methionine = a ubiquinone + S-adenosyl-L-homocysteine [RHEA:81215]
  a 3,4-dihydroxy-5-(all-trans-polyprenyl)benzoate + S-adenosyl-L-methionine = a 4-hydroxy-3-methoxy-5-(all-trans-polyprenyl)benzoate + S-adenosyl-L-homocysteine + H(+) [RHEA:44452]
Member: 4-hydroxybenzoate polyprenyltransferase (EC 2.5.1.39). Genes: COQ2 (A0A3B4THY3)
  an all-trans-polyprenyl diphosphate + 4-hydroxybenzoate = a 4-hydroxy-3-(all-trans-polyprenyl)benzoate + diphosphate [RHEA:44504]
  all-trans-decaprenyl diphosphate + 4-hydroxybenzoate = 4-hydroxy-3-(all-trans-decaprenyl)benzoate + diphosphate [RHEA:44564]
  all-trans-nonaprenyl diphosphate + 4-hydroxybenzoate = 4-hydroxy-3-(all-trans-nonaprenyl)benzoate + diphosphate [RHEA:17709]
Member: 4-hydroxybenzoate polyprenyltransferase (EC 2.5.1.39). Genes: ENSSDUG00000002981.1 (A0A3B4TCZ3)
  all-trans-decaprenyl diphosphate + 4-hydroxybenzoate = 4-hydroxy-3-(all-trans-decaprenyl)benzoate + diphosphate [RHEA:44564]
  menadiol + (2E,6E,10E)-geranylgeranyl diphosphate = menaquinol-4 + diphosphate [RHEA:74083]
Member: 3-demethoxyubiquinol 3-hydroxylase (EC 1.14.99.60). Genes: COQ7 (A0A3B4VDB3)
  a 5-methoxy-2-methyl-3-(all-trans-polyprenyl)benzene-1,4-diol + AH2 + O2 = a 3-demethylubiquinol + A + H2O [RHEA:50908]
Member: 4-hydroxy-3-methoxy-5-polyprenylbenzoate decarboxylase (EC 4.1.1.130). Genes: COQ4 (A0A3B4TLG9)
  a 4-hydroxy-3-methoxy-5-(all-trans-polyprenyl)benzoate + H(+) = a 2-methoxy-6-(all-trans-polyprenyl)phenol + CO2 [RHEA:81179]
Member: 2-methoxy-6-polyprenylphenol 4-hydroxylase (EC 1.14.15.46); 4-hydroxy-3-polyprenylbenzoate 5-hydroxylase (EC 1.14.15.45). Genes: COQ6 (A0A3B4TC44)
  a 2-methoxy-6-(all-trans-polyprenyl)phenol + 2 reduced [2Fe-2S]-[ferredoxin] + O2 + 2 H(+) = a 2-methoxy-6-(all-trans-polyprenyl)benzene-1,4-diol + 2 oxidized [2Fe-2S]-[ferredoxin] + H2O [RHEA:81183]
  a 4-hydroxy-3-(all-trans-polyprenyl)benzoate + 2 reduced [2Fe-2S]-[ferredoxin] + O2 + 2 H(+) = a 3,4-dihydroxy-5-(all-trans-polyprenyl)benzoate + 2 oxidized [2Fe-2S]-[ferredoxin] + H2O [RHEA:81195]
Other members. Genes: ENSSDUG00000003167.1 (A0A3B4TE28), ENSSDUG00000010786.1 (A0A3B4UAH8)
